Protoheme biosynthesis in Streptomyces arboris

Class: Porphyrin-containing compound metabolism. Proteins placed by automatic annotation (unreviewed entries).

Member: coproporphyrinogen III oxidase (coproporphyrin-forming) (EC 1.3.3.15). Genes: hemG (F5983_24555, A0A5N5EGM2)
  coproporphyrinogen III + 3 O2 = coproporphyrin III + 3 H2O2 [RHEA:43436]
Member: coproporphyrin ferrochelatase (EC 4.99.1.9). Genes: cpfC (F5983_13795, A0A5N5ELP7)
  Fe-coproporphyrin III + 2 H(+) = coproporphyrin III + Fe(2+) [RHEA:49572]
